EMBL GEMs Rhizobium arenae MIM27: Lipopolysaccharide Biosynthesis / Recycling
Organism: Rhizobium arenae MIM27
17 reactions and 15 genes.
The model file names no subsystems; reactions are grouped by the subsystem or pathway that their identifiers have in BiGG, VMH, KEGG or MetaCyc, so a group may be only a fragment of its pathway.

reaction | equation | compartment | EC | gene rule | PMID
KDOPS: 3-deoxy -D-manno-octulosonic -acid 8-phosphate synthase | D-Arabinose 5-phosphate + H2O + Phosphoenolpyruvate -> 3-Deoxy-D-manno-octulosonate 8-phosphate + Phosphate | cytosol | 2.5.1.55 | WP_075288804.1 | -
KDOPP: 3-deoxy-manno-octulosonate-8-phosphatase | H2O + 3-Deoxy-D-manno-octulosonate 8-phosphate -> 3-Deoxy-D-manno-2-octulosonate + Phosphate | cytosol | 3.1.3.45 | - | -
KDOCT2: 3-deoxy-manno-octulosonate cytidylyltransferase | CTP + 3-Deoxy-D-manno-2-octulosonate -> CMP-3-deoxy-D-manno-octulosonate + Diphosphate | cytosol | 2.7.7.38 | WP_075290689.1 | -
MOAT: 3-deoxy-D-manno-octulosonic acid transferase | CMP-3-deoxy-D-manno-octulosonate + 2,3,2'3'-Tetrakis(beta-hydroxymyristoyl)-D-glucosaminyl-1,6-beta-D-glucosamine 1,4'-bisphosphate -> CMP + H+ + KDO-lipid IV(A) | cytosol | 2.4.99.12 | WP_075289961.1 | -
MOAT2: 3-deoxy-D-manno-octulosonic acid transferase | CMP-3-deoxy-D-manno-octulosonate + KDO-lipid IV(A) -> CMP + H+ + KDO(2)-lipid IV(A) | cytosol | 2.4.99.13 | WP_075289961.1 | -
EDTXS1: Endotoxin Synthesis (lauroyl transferase) | Dodecanoyl-ACP (n-C12:0ACP) + KDO(2)-lipid IV(A) -> Acyl carrier protein + KDO(2)-lipid IV(A) with laurate | cytosol | 2.3.1.241 | WP_075292689.1 or WP_083637547.1 | -
UAGAAT: UDP-N-acetylglucosamine acyltransferase | (R)-3-Hydroxytetradecanoyl-[acyl-carrier protein] + UDP-N-acetyl-D-glucosamine <-> Acyl carrier protein + UDP-3-O-(3-hydroxytetradecanoyl)-N-acetylglucosamine | cytosol | 2.3.1.129 | WP_075288869.1 or (WP_056314938.1 and WP_075288869.1) | -
UHGADA: UDP-3-O-acetylglucosamine deacetylase | H2O + UDP-3-O-(3-hydroxytetradecanoyl)-N-acetylglucosamine -> Acetate + UDP-3-O-(3-hydroxytetradecanoyl)-D-glucosamine | cytosol | 3.5.1.108 | WP_075292220.1 | -
U23GAAT: UDP-3-O-(3-hydroxymyristoyl)glucosamine acyltransferase | (R)-3-Hydroxytetradecanoyl-[acyl-carrier protein] + UDP-3-O-(3-hydroxytetradecanoyl)-D-glucosamine -> Acyl carrier protein + H+ + UDP-2,3-bis(3-hydroxytetradecanoyl)glucosamine | cytosol | 2.3.1.191 | WP_075288867.1 | -
LPADSS: Lipid A disaccaride synthase | 2,3-Bis(3-hydroxytetradecanoyl)-beta-D-glucosaminyl 1-phosphate + UDP-2,3-bis(3-hydroxytetradecanoyl)glucosamine -> H+ + Lipid A Disaccharide + UDP | cytosol | 2.4.1.182 | WP_075288871.1 | -
TDSK: Tetraacyldisaccharide 4'kinase | ATP + Lipid A Disaccharide -> ADP + H+ + 2,3,2'3'-Tetrakis(beta-hydroxymyristoyl)-D-glucosaminyl-1,6-beta-D-glucosamine 1,4'-bisphosphate | cytosol | 2.7.1.130 | WP_075289964.1 | -
USHD: UDP-sugar hydrolase | H2O + UDP-2,3-bis(3-hydroxytetradecanoyl)glucosamine -> 2 H+ + 2,3-Bis(3-hydroxytetradecanoyl)-beta-D-glucosaminyl 1-phosphate + UMP | cytosol | 3.6.1.54 | WP_075288919.1 | -
EDTXS2: Endotoxin Synthesis (myristoyl transferase) | KDO(2)-lipid IV(A) with laurate + Myristoyl-ACP (n-C14:0ACP) -> Acyl carrier protein + KDO(2)-lipid (A) | cytosol | 2.3.1.243 | - | -
LIPAabcpp: Lipid A transport via ABC system (periplasm) | ATP [cytosol] + H2O [cytosol] + KDO(2)-lipid (A) [cytosol] -> ADP [cytosol] + H+ [cytosol] + Phosphate [cytosol] + KDO(2)-lipid (A) [periplasm] | several | - | WP_075290647.1 or WP_075292755.1 | -
PETNT161pp: Phosphoethanolamine transferase (c-C16:1) | KDO(2)-lipid (A) + Phosphatidylethanolamine (dihexadec-9enoyl, n-C16:1) -> 1,2-Diacyl-sn-glycerol (dihexadec-9-enoyl, n-C16:1) + Phosphoethanolamine KDO(2)-lipid (A) | periplasm | - | WP_083637552.1 | -
ENLIPAtex: Phosphoethanolamine lipid A transport via vector (periplasm to extracellular) | Phosphoethanolamine KDO(2)-lipid (A) [periplasm] -> Phosphoethanolamine KDO(2)-lipid (A) [extracellular space] | several | - | - | -
PETNT181pp: Phosphoethanolamine transferase (c-C16:1) | KDO(2)-lipid (A) + Phosphatidylethanolamine (dioctadec-11-enoyl, n-C18:1) -> 1,2-Diacyl-sn-glycerol (dioctadec-11-enoyl, n-C18:1) + Phosphoethanolamine KDO(2)-lipid (A) | periplasm | - | WP_083637552.1 | -